Organism: Oryza sativa ssp. japonica
Source: MapMan bin assignment (PLAZA 5.0)

Genes assigned to this bin (1):
- LOC4326573 (polygalacturonase At1g48100)

MapMan bin: Cell wall organisation > pectin > modification and degradation > polygalacturonase activities > polygalacturonase (PGX1)
Identifier: 21.3.5.1.3
Parent bin: Cell wall organisation > pectin > modification and degradation > polygalacturonase activities
